Pathway: Base excision repair - Flavobacterium sangjuense
KEGG pathway fsn03410
Organism: Flavobacterium sangjuense (Prokaryotes > Bacteria > Bacteroidota > Flavobacterium)
Genes are placed on KEGG's reference pathway by orthology. The organism may not use every step.
Class: Genetic Information Processing > Replication and repair

Base excision repair (BER) is the predominant DNA damage repair pathway for the processing of small base lesions, derived from oxidation and alkylation damages. BER is normally defined as DNA repair initiated by lesion-specific DNA glycosylases and completed by either of the two sub-pathways: short-patch BER where only one nucleotide is replaced and long-patch BER where 2-13 nucleotides are replaced. Each sub-pathway of BER relies on the formation of protein complexes that assemble at the site of the DNA lesion and facilitate repair in a coordinated fashion. This process of complex formation appears to provide an increase in specificity and efficiency to the BER pathway, thereby facilitating the maintenance of genome integrity by preventing the accumulation of highly toxic repair intermediates.

## Genes
  pdg (GS03_01563): Ultraviolet N-glycosylase/AP lyase [K10773; EC 3.2.2.-, 4.2.99.18]
  nth (GS03_01790): Endonuclease III [K10773; EC 3.2.2.-, 4.2.99.18]
  ung (GS03_02116): Uracil-DNA glycosylase [K03648; EC 3.2.2.27]
  mutY (GS03_00383): Adenine DNA glycosylase [K03575; EC 3.2.2.31]
  alkA (GS03_01012): DNA-3-methyladenine glycosylase [K01247; EC 3.2.2.21]
  tag (GS03_00354): DNA-3-methyladenine glycosylase 1 [K01246; EC 3.2.2.20]
  exoA (GS03_00775): Exodeoxyribonuclease [K01142; EC 3.1.11.2]
  polA (GS03_00328): DNA polymerase I [K02335; EC 2.7.7.7]
  recJ (GS03_00417): Single-stranded-DNA-specific exonuclease RecJ [K07462; EC 3.1.-.-]
  ligA (GS03_01905): DNA ligase [K01972; EC 6.5.1.2]
